Organism: Prasinoderma coloniale
Source: MapMan bin assignment (PLAZA 5.0)

Flavonoid biosynthesis (2):
PRCOL_00001984, PRCOL_00006044

MapMan bin: Secondary metabolism > phenolics
Identifier: 9.2
Parent bin: Secondary metabolism
Child terms with annotated genes: Secondary metabolism > phenolics > flavonoid biosynthesis (2)
